MapMan bin: Solute transport > carrier-mediated transport > OPT family
Species: Glycine max
Database: MapMan bin assignment (MapMan store resource 533)
Identifier: 24.2.10
Parent bin: Solute transport > carrier-mediated transport
Child terms with annotated genes: Solute transport > carrier-mediated transport > OPT family > iron chelator transporter (YSL) (15); Solute transport > carrier-mediated transport > OPT family > oligopeptide transporter (OPT) (14)

Solute transport > carrier-mediated transport > OPT family > iron chelator transporter (YSL) (15):
- YSL1 (probable metal-nicotianamine transporter YSL7-like)
- LOC100820417 (metal-nicotianamine transporter YSL3)
- LOC100810191 (metal-nicotianamine transporter YSL1)
- LOC100799897 (probable metal-nicotianamine transporter YSL6)
- LOC100795669 (metal-nicotianamine transporter YSL3)
- glyma.09g281500
- LOC100800013 (probable metal-nicotianamine transporter YSL7)
- LOC100807763 (metal-nicotianamine transporter YSL1)
- LOC100814953 (probable metal-nicotianamine transporter YSL7)
- LOC100782700 (probable metal-nicotianamine transporter YSL6)
- LOC100803306 (metal-nicotianamine transporter YSL1)
- LOC100797196 (metal-nicotianamine transporter YSL3)
- LOC100791307 (probable metal-nicotianamine transporter YSL7)
- LOC100791835 (probable metal-nicotianamine transporter YSL7)
- LOC100785643 (metal-nicotianamine transporter YSL1)

Solute transport > carrier-mediated transport > OPT family > oligopeptide transporter (OPT) (14):
LOC100817739, LOC100792167, LOC100781635, LOC100785973, LOC100781469, LOC100811348, LOC100796613, LOC100786741, LOC100819886, LOC100777917, LOC100776230, glyma.04g090600, LOC100820498, LOC100806644
